# KEGG_SWI/SNF-RELATED_MATRIX-ASSOCIATED_ACTIN-DEPENDENT_REGULATOR_OF_CHROMATIN_SUBFAMILY_B_MEMBER_1

Organism: Populus trichocarpa
Source: PlantGSEA

SWI/SNF-related matrix-associated actin-dependent regulator of chromatin subfamily B member 1

Genes (1):
- Potri.010G004100
